A KEGG organism pathway
Organism: Myroides profundi (Prokaryotes > Bacteria > Bacteroidota > Myroides)
The steps and any description are KEGG's general ones. This genome's genes are matched to them by orthology.

[Reactions]
- beta-Alanine => Pantothenate. ATP + (R)-Pantoate + beta-Alanine <=> AMP + Diphosphate + Pantothenate (R02473, EC 6.3.2.1). Catalysed by pantoate--beta-alanine ligase: MPR_0141.
- L-Aspartate => beta-Alanine. L-Aspartate <=> beta-Alanine + CO2 (R00489, EC 4.1.1.11). Catalysed by aspartate 1-decarboxylase: MPR_0140.
- 3-Aminopropanal => beta-Alanine. 3-Aminopropanal + NAD+ + H2O <=> beta-Alanine + NADH + H+ (R00904, EC 1.2.1.3). Catalysed by aldehyde dehydrogenase (NAD+): MPR_1482.
- 4-Aminobutyraldehyde => 4-Aminobutanoate. 4-Aminobutyraldehyde + NAD+ + H2O <=> 4-Aminobutanoate + NADH + H+ (R02549, EC 1.2.1.3). Catalysed by aldehyde dehydrogenase (NAD+): MPR_1482.

The pathway described above: beta-Alanine metabolism - Myroides profundi
KEGG pathway mpw00410
Class: Metabolism > Metabolism of other amino acids
